Translation factors in Pigmentiphaga H8

Genome GCF_003854895.1 (Betaproteobacteria); 11 of 21 orthologous groups present.

- TufA, Translation elongation factor EF-Tu, a GTPase (COG0050): EGT29_RS02630 (WP_124687569.1, 396 aa), EGT29_RS02885 (WP_124687615.1, 396 aa)
- Pth, Peptidyl-tRNA hydrolase (COG0193; EC 3.1.1.29): EGT29_RS01650 (WP_124687393.1, 197 aa)
- PrfA, Protein chain release factor RF1 (COG0216): EGT29_RS24305 (WP_124691402.1, 359 aa)
- Efp, Translation elongation factor P (EF-P)/translation initiation factor 5A (eIF-5A) (COG0231): EGT29_RS15115 (WP_124689762.1, 185 aa)
- Tsf, Translation elongation factor EF-Ts (COG0264): EGT29_RS14870 (WP_124689718.1, 293 aa)
- InfC, Translation initiation factor IF-3 (COG0290): EGT29_RS13190 (WP_124689432.1, 183 aa)
- InfA, Translation initiation factor IF-1 (COG0361): EGT29_RS03040 (WP_124687634.1, 72 aa), EGT29_RS09255 (WP_124688749.1, 89 aa), EGT29_RS24625 (WP_124691465.1, 87 aa)
- FusA, Translation elongation factor EF-G, a GTPase (COG0480): EGT29_RS02880 (WP_124687614.1, 700 aa), EGT29_RS19545 (WP_124690537.1, 703 aa)
- InfB, Translation initiation factor IF-2, a GTPase (COG0532): EGT29_RS16340 (WP_124689975.1, 967 aa)
- PrfB, Protein chain release factor PrfB (COG1186): EGT29_RS12410 (WP_124689290.1, 140 aa), EGT29_RS15015 (WP_124689742.1, 367 aa)
- PrfC, Peptide chain release factor RF-3 (COG4108): EGT29_RS00920 (WP_124687264.1, 541 aa)
Not found in this genome: SUI1 (COG0023), SUI2 (COG1093), GCD2 (COG1184), eRF1 (COG1503), GCD7 (COG1601), TIF6 (COG1976), EFB1 (COG2092), SelB (COG3276), TEF1 (COG5256), GCD11 (COG5257)
